# LOC_Os03g20790 targets

Organism: Oryza sativa Japonica Group
Source: PlantRegMap

Genes with the motif in their promoter (761):
LOC_Os01g15970, LOC_Os01g41280, LOC_Os04g44910, LOC_Os10g03910, LOC_Os02g38240, LOC_Os04g34800, LOC_Os09g18070, LOC_Os04g56010, LOC_Os07g13040, LOC_Os12g01530, LOC_Os04g38270, LOC_Os08g27700, LOC_Os06g28570, LOC_Os11g03910, LOC_Os10g26100, LOC_Os05g50730, LOC_Os08g06290, LOC_Os01g01770, LOC_Os08g40200, LOC_Os06g39220, LOC_Os12g09590, LOC_Os04g12180, LOC_Os03g60550, LOC_Os11g28520, LOC_Os06g45330,
LOC_Os02g10960, LOC_Os08g37940, LOC_Os10g29250, LOC_Os03g48050, LOC_Os06g31110, LOC_Os04g44530, LOC_Os08g41360, LOC_Os01g51280, LOC_Os06g12170, LOC_Os05g05830, LOC_Os08g38800, LOC_Os09g28050, LOC_Os04g42430, LOC_Os07g47710, LOC_Os07g38270, LOC_Os06g18900, LOC_Os04g29950, LOC_Os03g01650, LOC_Os06g45890, LOC_Os11g22404, LOC_Os10g01180, LOC_Os02g42940, LOC_Os04g57230, LOC_Os04g09590, LOC_Os03g25820,
LOC_Os02g30310, LOC_Os05g48780, LOC_Os05g31220, LOC_Os05g27670, LOC_Os03g07130, LOC_Os05g34870, LOC_Os07g08470, LOC_Os03g55280, LOC_Os03g06580, LOC_Os01g46400, LOC_Os06g19750, LOC_Os01g03400, LOC_Os04g57400, LOC_Os01g57700, LOC_Os05g38510, LOC_Os07g06850, LOC_Os02g21450, LOC_Os05g08740, LOC_Os02g38300, LOC_Os11g15450, LOC_Os03g07750, LOC_Os01g39830, LOC_Os02g26550, LOC_Os04g22480, LOC_Os01g67870,
LOC_Os03g03220, LOC_Os10g19914, LOC_Os12g38300, LOC_Os10g29159, LOC_Os01g57450, LOC_Os12g18240, LOC_Os03g63710, LOC_Os08g28980, LOC_Os08g41530, LOC_Os05g14870, LOC_Os02g06890, LOC_Os06g41040, LOC_Os04g53780, LOC_Os10g23910, LOC_Os07g17250, LOC_Os07g49330, LOC_Os11g24670, LOC_Os01g72930, LOC_Os12g32986, LOC_Os02g14190, LOC_Os06g41050, LOC_Os04g40520, LOC_Os06g34830, LOC_Os01g11570, LOC_Os08g12670,
LOC_Os07g32290, LOC_Os11g30410, LOC_Os04g18060, LOC_Os02g04250, LOC_Os04g55050, LOC_Os07g30100, LOC_Os02g09760, LOC_Os12g03780, LOC_Os06g43880, LOC_Os12g34220, LOC_Os07g44310, LOC_Os01g57340, LOC_Os10g03550, LOC_Os06g33480, LOC_Os08g12520, LOC_Os11g25230, LOC_Os12g08790, LOC_Os02g22120, LOC_Os01g23580, LOC_Os04g34600, LOC_Os06g05160, LOC_Os01g11260, LOC_Os04g58800, LOC_Os06g11290, LOC_Os11g27640,
LOC_Os04g23630, LOC_Os10g07626, LOC_Os05g49260, LOC_Os03g62170, LOC_Os08g42360, LOC_Os06g30730, LOC_Os04g30360, LOC_Os03g14560, LOC_Os10g25630, LOC_Os06g26090, LOC_Os03g36790, LOC_Os04g35880, LOC_Os02g19924, LOC_Os07g35100, LOC_Os07g45530, LOC_Os12g07760, LOC_Os03g17550, LOC_Os01g25320, LOC_Os02g26760, LOC_Os08g29560, LOC_Os10g01070, LOC_Os11g26140, LOC_Os04g48650, LOC_Os11g10890, LOC_Os09g34050,
LOC_Os11g47330, LOC_Os02g57310, LOC_Os05g37350, LOC_Os08g40480, LOC_Os04g55650, LOC_Os02g53920, LOC_Os01g70190, LOC_Os06g20740, LOC_Os04g31790, LOC_Os07g28930, LOC_Os04g57980, LOC_Os12g39290, LOC_Os01g12140, LOC_Os06g08014, LOC_Os03g60210, LOC_Os11g45850, LOC_Os07g46430, LOC_Os07g01740, LOC_Os03g02730, LOC_Os08g40520, LOC_Os01g51780, LOC_Os02g01720, LOC_Os08g07940, LOC_Os05g34820, LOC_Os02g15640,
LOC_Os02g15850, LOC_Os01g13370, LOC_Os05g08800, LOC_Os03g21960, LOC_Os01g72560, LOC_Os05g15190, LOC_Os05g02440, LOC_Os07g02450, LOC_Os11g38100, LOC_Os12g30824, LOC_Os03g02280, LOC_Os08g02350, LOC_Os12g24290, LOC_Os02g54000, LOC_Os11g33240, LOC_Os03g17540, LOC_Os09g27140, LOC_Os07g02290, LOC_Os12g39400, LOC_Os02g52314, LOC_Os01g03370, LOC_Os04g37720, LOC_Os04g35800, LOC_Os11g01530, LOC_Os07g44299,
LOC_Os03g53860, LOC_Os07g47350, LOC_Os05g02490, LOC_Os01g70670, LOC_Os06g23560, LOC_Os02g48850, LOC_Os05g42350, LOC_Os04g47160, LOC_Os01g05470, LOC_Os02g33700, LOC_Os08g41080, LOC_Os02g07310, LOC_Os05g49630, LOC_Os09g37690, LOC_Os03g01330, LOC_Os04g49320, LOC_Os12g08340, LOC_Os04g33100, LOC_Os02g51404, LOC_Os07g41350, LOC_Os02g40650, LOC_Os07g44820, LOC_Os08g22630, LOC_Os03g16260, LOC_Os04g32860,
LOC_Os07g34350, LOC_Os02g27600, LOC_Os03g22400, LOC_Os06g39744, LOC_Os05g36260, LOC_Os08g26860, LOC_Os08g32660, LOC_Os12g42980, LOC_Os02g43060, LOC_Os09g12300, LOC_Os03g17930, LOC_Os12g03240, LOC_Os09g14880, LOC_Os02g48780, LOC_Os12g27850, LOC_Os01g25710, LOC_Os04g44560, LOC_Os12g03100, LOC_Os08g30110, LOC_Os03g30470, LOC_Os05g18730, LOC_Os05g15040, LOC_Os05g46220, LOC_Os02g56380, LOC_Os11g29150,
LOC_Os12g14699, LOC_Os05g40460, LOC_Os12g14630, LOC_Os10g23090, LOC_Os06g40460, LOC_Os03g62560, LOC_Os01g74350, LOC_Os01g63610, LOC_Os02g53010, LOC_Os03g48310, LOC_Os07g27660, LOC_Os03g17770, LOC_Os03g24520, LOC_Os05g43140, LOC_Os03g09970, LOC_Os01g56880, LOC_Os03g52280, LOC_Os10g04380, LOC_Os04g40110, LOC_Os03g57580, CPK19, LOC_Os03g61160, LOC_Os07g47260, LOC_Os02g12280, LOC_Os03g16680,
LOC_Os08g28270, LOC_Os02g49230, LOC_Os03g49930, LOC_Os06g23570, LOC_Os03g48200, LOC_Os12g37900, LOC_Os01g19450, LOC_Os12g10270, LOC_Os05g50510, LOC_Os07g42750, LOC_Os02g05960, LOC_Os03g03230, LOC_Os12g27040, LOC_Os11g45390, LOC_Os04g06520, LOC_Os03g42130, LOC_Os01g43380, LOC_Os03g08590, LOC_Os01g56640, LOC_Os12g39950, LOC_Os03g47140, LOC_Os02g16740, LOC_Os07g41710, LOC_Os07g47090, LOC_Os09g19734,
LOC_Os10g32690, LOC_Os10g07548, LOC_Os02g04890, LOC_Os02g03710, LOC_Os06g21890, LOC_Os12g38150, LOC_Os07g25970, LOC_Os09g14950, LOC_Os01g14080, LOC_Os09g22100, LOC_Os12g25920, LOC_Os12g41290, LOC_Os03g06390, LOC_Os07g38590, LOC_Os03g07110, LOC_Os08g08900, LOC_Os04g49980, LOC_Os02g36924, LOC_Os05g50180, LOC_Os06g06014, LOC_Os01g33770, LOC_Os10g36610, LOC_Os01g15900, LOC_Os07g47670, LOC_Os07g27150,
LOC_Os02g39080, LOC_Os06g02810, LOC_Os03g45570, LOC_Os10g06910, LOC_Os02g10230, LOC_Os09g23540, LOC_Os08g32000, LOC_Os03g62400, LOC_Os11g47490, LOC_Os02g58400, LOC_Os01g56710, LOC_Os02g56580, LOC_Os04g35270, LOC_Os07g38540, LOC_Os01g46260, LOC_Os02g43970, LOC_Os01g56490, LOC_Os01g04540, LOC_Os08g43170, LOC_Os04g33320, LOC_Os05g24160, LOC_Os02g43360, LOC_Os01g34330, LOC_Os07g45280, LOC_Os08g03820,
LOC_Os07g04600, LOC_Os01g42120, LOC_Os12g20200, LOC_Os07g31720, LOC_Os06g04880, LOC_Os10g26780, LOC_Os01g11240, LOC_Os02g12960, LOC_Os12g44180, LOC_Os04g11990, LOC_Os08g26100, LOC_Os04g39900, LOC_Os04g44980, LOC_Os09g24540, LOC_Os01g01660, LOC_Os03g03370, LOC_Os02g53270, LOC_Os10g42520, LOC_Os12g29280, LOC_Os09g10740, LOC_Os02g54970, LOC_Os04g08010, LOC_Os12g39520, LOC_Os08g29140, LOC_Os11g03110,
LOC_Os04g47570, LOC_Os07g26110, LOC_Os04g32910, LOC_Os01g50040, LOC_Os02g52300, LOC_Os02g52305, LOC_Os03g42030, LOC_Os08g10244, LOC_Os02g34510, LOC_Os08g12680, LOC_Os12g01370, LOC_Os01g22770, LOC_Os03g13370, LOC_Os09g21240, LOC_Os05g06490, LOC_Os09g07460, LOC_Os03g11020, LOC_Os01g33740, LOC_Os03g08880, LOC_Os08g17620, LOC_Os10g25060, LOC_Os09g26330, LOC_Os06g29070, LOC_Os01g44050, LOC_Os03g06970,
LOC_Os11g07720, LOC_Os07g18780, LOC_Os01g56420, LOC_Os07g47960, LOC_Os05g37690, LOC_Os10g22600, LOC_Os01g12700, LOC_Os08g04660, LOC_Os11g06590, LOC_Os10g05490, LOC_Os06g41690, LOC_Os06g40410, LOC_Os03g01470, LOC_Os02g57010, LOC_Os02g45300, LOC_Os04g21700, LOC_Os11g37900, LOC_Os08g41340, LOC_Os03g60480, LOC_Os01g45430, LOC_Os01g54050, LOC_Os02g11700, LOC_Os07g45150, LOC_Os11g14470, LOC_Os09g34040,
LOC_Os02g32060, LOC_Os12g42960, LOC_Os05g51070, LOC_Os01g56000, LOC_Os02g43080, LOC_Os11g34610, LOC_Os11g07200, LOC_Os07g32570, LOC_Os04g40030, LOC_Os03g08740, LOC_Os05g14590, LOC_Os03g29184, LOC_Os06g30430, LOC_Os11g19840, LOC_Os11g41100, LOC_Os07g47860, LOC_Os07g03140, LOC_Os07g38580, LOC_Os07g12800, LOC_Os04g56000, LOC_Os07g10240, LOC_Os01g27790, LOC_Os06g13720, LOC_Os09g35730, LOC_Os10g41160,
LOC_Os06g04620, LOC_Os01g13150, LOC_Os02g40280, LOC_Os01g55430, LOC_Os12g24390, LOC_Os05g40710, LOC_Os05g51690, LOC_Os05g15480, LOC_Os06g08680, LOC_Os09g27030, LOC_Os01g14060, LOC_Os08g09830, LOC_Os03g14150, LOC_Os06g29160, LOC_Os01g56700, LOC_Os09g31270, LOC_Os06g18910, LOC_Os03g21460, LOC_Os09g37990, LOC_Os10g13670, LOC_Os02g29370, LOC_Os12g27470, LOC_Os09g37230, LOC_Os06g44020, LOC_Os11g19720,
LOC_Os05g44170, LOC_Os05g50230, LOC_Os04g53710, LOC_Os04g55800, LOC_Os12g43130, LOC_Os05g07080, LOC_Os04g42610, LOC_Os07g47450, LOC_Os10g19040, LOC_Os01g03880, LOC_Os05g40150, LOC_Os04g06350, LOC_Os06g50840, LOC_Os05g30470, LOC_Os06g07914, LOC_Os01g67530, LOC_Os11g39060, LOC_Os03g43374, LOC_Os02g45200, LOC_Os12g01240, LOC_Os06g46650, LOC_Os10g40120, LOC_Os08g29310, LOC_Os07g05350, LOC_Os04g45090,
LOC_Os11g45820, LOC_Os05g05030, LOC_Os09g02180, LOC_Os03g48170, LOC_Os05g45900, LOC_Os01g35100, LOC_Os09g33680, LOC_Os10g26730, LOC_Os06g15990, LOC_Os01g62945, LOC_Os01g10200, LOC_Os05g26980, LOC_Os12g32310, LOC_Os07g09970, LOC_Os04g34390, LOC_Os04g57410, LOC_Os08g41054, LOC_Os07g04320, LOC_Os04g35830, LOC_Os09g05100, LOC_Os01g33030, LOC_Os02g55134, LOC_Os05g38460, LOC_Os03g12840, LOC_Os01g64760,
LOC_Os05g20600, LOC_Os05g01520, LOC_Os11g34180, LOC_Os12g03410, LOC_Os07g09610, LOC_Os02g35930, LOC_Os08g07670, LOC_Os04g07210, LOC_Os04g50820, LOC_Os10g07624, LOC_Os08g09420, LOC_Os12g32580, LOC_Os06g13570, LOC_Os12g39650, LOC_Os04g44460, LOC_Os05g44190, LOC_Os12g01355, LOC_Os01g50680, LOC_Os08g02860, LOC_Os11g06090, LOC_Os08g10250, LOC_Os09g27010, LOC_Os06g05980, LOC_Os10g30410, LOC_Os10g17660,
LOC_Os10g13580, LOC_Os12g26960, LOC_Os01g52380, LOC_Os02g56300, LOC_Os11g11990, LOC_Os04g35900, LOC_Os11g33360, LOC_Os04g58230, LOC_Os03g43920, LOC_Os02g03950, LOC_Os01g15590, LOC_Os02g40210, LOC_Os09g28830, LOC_Os11g28500, LOC_Os01g49580, LOC_Os03g54210, LOC_Os05g05310, LOC_Os02g57230, LOC_Os09g20710, LOC_Os01g08740, LOC_Os12g38960, LOC_Os04g56630, LOC_Os01g01050, LOC_Os08g10310, LOC_Os06g03682,
LOC_Os10g42610, LOC_Os11g14690, LOC_Os03g27780, LOC_Os09g20930, LOC_Os07g05900, LOC_Os01g40040, LOC_Os01g06060, LOC_Os09g04150, LOC_Os03g41150, LOC_Os02g46290, LOC_Os09g38720, LOC_Os05g40420, LOC_Os01g55990, LOC_Os04g10610, LOC_Os08g44640, LOC_Os05g33120, LOC_Os06g24200, LOC_Os11g15210, LOC_Os03g44780, LOC_Os01g02800, LOC_Os01g39670, LOC_Os02g06260, LOC_Os09g34880, LOC_Os04g56920, LOC_Os10g22170,
LOC_Os03g19630, LOC_Os02g15660, LOC_Os04g01110, LOC_Os02g09080, LOC_Os03g20770, LOC_Os01g40010, LOC_Os11g02550, LOC_Os12g40630, LOC_Os04g02150, LOC_Os01g65400, LOC_Os06g50100, LOC_Os01g46600, LOC_Os11g19300, LOC_Os11g12340, LOC_Os10g32760, LOC_Os10g33680, LOC_Os02g17940, LOC_Os10g38590, LOC_Os11g10750, LOC_Os01g44140, LOC_Os01g51240, LOC_Os06g09800, LOC_Os09g29200, LOC_Os03g30420, LOC_Os04g37410,
LOC_Os04g57490, LOC_Os11g30300, LOC_Os10g28630, LOC_Os04g52090, LOC_Os03g53440, LOC_Os04g32740, LOC_Os04g17669, LOC_Os06g43860, LOC_Os01g70320, LOC_Os06g34430, LOC_Os08g09120, LOC_Os07g08860, LOC_Os12g07000, LOC_Os03g16740, LOC_Os07g38740, LOC_Os12g11410, LOC_Os09g36060, LOC_Os09g32200, LOC_Os10g03240, LOC_Os01g06210, LOC_Os10g40020, LOC_Os01g37760, LOC_Os07g30610, LOC_Os03g38359, LOC_Os11g38150,
LOC_Os01g14130, LOC_Os02g43690, LOC_Os02g58170, LOC_Os12g43363, LOC_Os12g31350, LOC_Os06g01810, LOC_Os12g06140, LOC_Os08g32780, LOC_Os01g16170, LOC_Os05g28040, LOC_Os08g01170, LOC_Os11g20650, LOC_Os01g05870, LOC_Os11g03484, LOC_Os08g04690, LOC_Os01g15270, LOC_Os12g19030, LOC_Os05g37640, LOC_Os01g24880, LOC_Os05g45920, LOC_Os06g50080, LOC_Os05g34530, LOC_Os02g43230, LOC_Os06g04500, LOC_Os08g43300,
LOC_Os03g08510, LOC_Os09g21260, LOC_Os02g40700, LOC_Os03g41200, LOC_Os01g14790, AL1, LOC_Os08g03050, LOC_Os02g02780, LOC_Os01g60630, LOC_Os11g34860, LOC_Os12g21950, LOC_Os09g20610, LOC_Os10g03840, LOC_Os05g41166, LOC_Os08g19670, LOC_Os07g07380, LOC_Os07g22760, LOC_Os11g27690, LOC_Os11g47445, LOC_Os08g06490, LOC_Os03g55820, LOC_Os10g33650, LOC_Os05g39600, LOC_Os02g43270, LOC_Os07g27670,
LOC_Os11g24470, LOC_Os04g47500, LOC_Os08g04830, LOC_Os09g37120, LOC_Os03g01610, LOC_Os01g38610, LOC_Os03g18560, LOC_Os10g24094, LOC_Os02g04369, LOC_Os09g26380, LOC_Os02g39310, LOC_Os12g42250, LOC_Os02g32160, LOC_Os01g11810, LOC_Os09g23550, LOC_Os01g18530, LOC_Os02g05820, LOC_Os06g01480, LOC_Os03g50440, LOC_Os11g10400, LOC_Os07g44980, LOC_Os01g14690, LOC_Os12g25630, LOC_Os03g61330, LOC_Os12g36350,
LOC_Os08g19780, LOC_Os01g66970, LOC_Os04g57480, LOC_Os06g15660, LOC_Os12g31230, LOC_Os05g11060, LOC_Os06g41670, LOC_Os09g17130, LOC_Os10g36580, LOC_Os06g39000, LOC_Os04g47510, LOC_Os04g34810, LOC_Os12g38940, LOC_Os06g10280, LOC_Os07g43890, LOC_Os07g42250, LOC_Os09g36480, LOC_Os07g10256, LOC_Os04g33210, LOC_Os09g07830, LOC_Os01g72100, LOC_Os10g23320, LOC_Os04g04950, LOC_Os07g12600, LOC_Os06g42720,
LOC_Os08g33010, LOC_Os06g47260, LOC_Os10g28020, LOC_Os09g06210, LOC_Os04g42290, LOC_Os11g11130, LOC_Os05g48700, LOC_Os03g32220, LOC_Os07g25484, LOC_Os10g33310, LOC_Os04g53310
